One subsystem of AGORA2 Gordonibacter pamelaeae ERR2221155, a genome-scale metabolic model of Gordonibacter pamelaeae ERR2221155, version 2.01: 10 reactions and 9 genes.
Reactions are grouped by the subsystem they have in other AGORA2 strains.

1. NAD Kinase, EC 2.7.1.23
   ATP + NAD+ -> ADP + H+ + NADP+  (cytoplasm)
   Genes: ERR2221155.contigs.RAST.CDS.668

2. NAD kinase (dTTP), EC 2.7.1.23
   dTTP + NAD+ -> dTDP + H+ + NADP+  (cytoplasm)
   Genes: ERR2221155.contigs.RAST.CDS.668

3. Purine-Nucleoside Phosphorylase, EC 2.4.2.-, 2.4.2.1
   phosphate + N-Ribosylnicotinamide <-> H+ + Nicotinamide + alpha-D-Ribose 1-phosphate  (cytoplasm)
   Genes: ERR2221155.contigs.RAST.CDS.2495

4. nicotinamidase, EC 3.5.1.19
   H2O + Nicotinamide -> Nicotinate + Ammonium  (cytoplasm)
   Genes: ERR2221155.contigs.RAST.CDS.1020 or ERR2221155.contigs.RAST.CDS.3161

5. NAPRTase, EC 2.4.2.11
   H+ + Nicotinate + 5-Phospho-alpha-D-ribose 1-diphosphate -> Nicotinate D-ribonucleotide + Diphosphate  (cytoplasm)
   Genes: ERR2221155.contigs.RAST.CDS.1421

6. Nicotinate-Nucleotide Adenylyltransferase, EC 2.7.7.1, 2.7.7.18
   ATP + H+ + Nicotinate D-ribonucleotide -> Deamino-NAD+ + Diphosphate  (cytoplasm)
   Genes: ERR2221155.contigs.RAST.CDS.2376

7. NAD synthase (nh3), EC 6.3.1.5, 6.3.5.1
   ATP + Deamino-NAD+ + Ammonium -> AMP + H+ + NAD+ + Diphosphate  (cytoplasm)
   Genes: ERR2221155.contigs.RAST.CDS.3476

8. Nicotinate-nucleotide dimethylbenzimidazole phosphoribosyltransferase, EC 2.4.2.21
   5,6-Dimethylbenzimidazole + Nicotinate D-ribonucleotide -> N1-(5-Phospho-alpha-D-ribosyl)-5,6-dimethylbenzimidazole + H+ + Nicotinate  (cytoplasm)
   Genes: ERR2221155.contigs.RAST.CDS.2311

9. nucleotide phosphatase, EC 2.4.2.1
   H+ + Nicotinate + alpha-D-Ribose 1-phosphate <-> Nicotinate D-ribonucleoside + phosphate  (cytoplasm)
   Genes: ERR2221155.contigs.RAST.CDS.2495

10. Nicotinate D-Ribonucleotide Phosphohydrolase, EC 3.1.3.-, 3.1.3.5
   H2O + Nicotinate D-ribonucleotide -> Nicotinate D-ribonucleoside + phosphate  (cytoplasm)
   Genes: ERR2221155.contigs.RAST.CDS.1836

Genes: ERR2221155.contigs.RAST.CDS.668, ERR2221155.contigs.RAST.CDS.3476, ERR2221155.contigs.RAST.CDS.1421, ERR2221155.contigs.RAST.CDS.1020, ERR2221155.contigs.RAST.CDS.3161, ERR2221155.contigs.RAST.CDS.2376, ERR2221155.contigs.RAST.CDS.2311, ERR2221155.contigs.RAST.CDS.2495, ERR2221155.contigs.RAST.CDS.1836

Subsystem: NAD metabolism